Hexose metabolism in Rhizobium favelukesii

Class: Carbohydrate metabolism. Proteins placed by automatic annotation (unreviewed entries).

Member: aldose 1-epimerase (EC 5.1.3.3). Genes: galM (LPU83_4075, W6RH63)
  alpha-D-glucose = beta-D-glucose [RHEA:10264]
